diacylglycerol biosynthesis (PUFA enrichment in oilseed)

Organism: Linum usitatissimum
Source: FlaxCyc enzyme list, placed on PMN pathways by enzyme name (computationally predicted pathway/genome database)

Reactions in order:
1. a phosphatidylcholine + a 1,2-diacyl-sn-glycerol => a 1,2-diacyl-sn-glycerol + a phosphatidylcholine (EC 2.7.8; RXN-12386)
   no enzyme is linked to this step in the database
2. a phosphatidylcholine + CMP + H+ => a 1,2-diacyl-sn-glycerol + CDP-choline (EC 2.7.8.2; RXN-5781)
   enzyme: diacylglycerol cholinephosphotransferase, encoded by LUS10034410.G, LUS10025747.G, LUS10035915.G, LUS10019149.G, LUS10002042.G

Genes (5): LUS10034410.G, LUS10025747.G, LUS10035915.G, LUS10019149.G, LUS10002042.G

Identifier: PWY-6804
Pathway class: Fatty Acid and Lipid Biosynthesis
Linked pathways: a phosphatidylcholine -> phospholipid desaturation; a 1,2-diacyl-sn-glycerol -> diacylglycerol and triacylglycerol biosynthesis
Evidence in the reference record: experimental
References: PMID 19833868

Summary (from the reference record of this pathway):
Triacyglycerols (TAG) from vegetable oils are a major source of essential fatty acids in human diet, namely polyunsaturated fatty acids (PUFA) linoleate (18:2) and linolenate (18:3). In oilseeds, TAG is synthesized via the Kennedy pathway, where the precursor diacylglycerol (DAG) is de novo synthesized from glycerol-3-phosphate. In addition to the Kennedy pathway, there are several other paths supplying DAG for TAG biosynthesis during seed development in plants [PMID 19329563]. Since further desaturation of 18:1 to form 18:2 and 18:3 occurs mainly in phosphatidylcholine (PC, see phospholipid desaturation), together, these alternative paths in converting PC to DAG can provide enrichment of the PUFA content in TAG. 1) reverse reaction of CDP-choline:1,2-diacylglycerol cholinephosphotransferase (CPT, 2.7.8.2) Radio tracer studies using microsomes isolated from developing safflower cotyledons indicated that CPT catalyzes a reversible exchange of diacylglycerol moieties between pools of PC and DAG. The maximum activity of CPT coincides with the maximum rate of accumulation of PC and TAG. It is very plausible that the releasing of PUFA-contained DAG from PC, catalyzed by the reverse activity of CPT, may contribute to the enrichment of PUFA in TAG. 2) phosphatidylcholine:diacylglycerol cholinephosphotransferase A novel enzyme was recently isolated from Arabidopsis [PMID 19833868]. The Arabidopsis phosphatidylcholine:diacylglycerol cholinephosphotransferase, encoded by ROD1, catalyzes the transfer of phosphocholine head group from PC to DAG. The interconversion of PC and DAG catalyzed by ROD1 provides a major route through which 18:1 (in DAG) enters PC for further desaturation, and in turn the PUFAs 18:2 and 18:3 (in PC) re-enter to the DAG pool for TAG biosynthesis. Arabidopsis ROD1 mutants had a 40% reduction of 18:2 and 18:3 in the seed TAG. It was postulated that a phospholipase C (3.1.4.3) activity may also generate DAG for TAG synthesis. However no such activity has been reported in developing seeds [PMID 19329563]. Besides the paths depicted here, an acyl editing mechanism also exists that can further enrich PUFA in oilseed TAG [PMID 19329563].
